# Phytohormone action > cytokinin > perception and signal transduction > signal transducer (AHP)

Organism: Asparagus officinalis
Source: MapMan bin assignment (PLAZA 5.0)

Genes assigned to this bin (11):
- evm.TU.AsparagusV1_01.279.V1.1
- evm.TU.AsparagusV1_02.2021.V1.1
- evm.TU.AsparagusV1_04.631.V1.1
- evm.TU.AsparagusV1_04.783.V1.1
- evm.TU.AsparagusV1_05.1047.V1.1
- evm.TU.AsparagusV1_05.1056.V1.1
- evm.TU.AsparagusV1_05.2650.V1.1
- evm.TU.AsparagusV1_06.1401.V1.1
- evm.TU.AsparagusV1_07.2755.V1.1
- evm.TU.AsparagusV1_07.932.V1.1
- evm.TU.AsparagusV1_10.1722.V1.1

Identifier: 11.4.2.2
Parent bin: Phytohormone action > cytokinin > perception and signal transduction
